MapMan bin: Protein modification > phosphorylation > protein serine/threonine phosphatase superfamily > PPP Fe-Zn-dependent phosphatase families > Shewanella-like phosphatase (SLP)
Species: Physcomitrium patens
Database: MapMan bin assignment (PLAZA 5.0)
Identifier: 18.4.25.1.8
Parent bin: Protein modification > phosphorylation > protein serine/threonine phosphatase superfamily > PPP Fe-Zn-dependent phosphatase families

Genes assigned to this bin (4):
- LOC112277613 (shewanella-like protein phosphatase 1)
- LOC112293092 (shewanella-like protein phosphatase 1)
- LOC112294476 (shewanella-like protein phosphatase 2)
- Pp3c16_8111
